Organism: Amycolatopsis methanolica 239. Proteins placed by automatic annotation (unreviewed entries).

Member: glutamate--cysteine ligase (EC 6.3.2.2). Genes: gshA (AMETH_3011, A0A076MQE6)
  L-cysteine + L-glutamate + ATP = gamma-L-glutamyl-L-cysteine + ADP + phosphate + H(+) [RHEA:13285]
Member: L-histidine N(alpha)-methyltransferase (EC 2.1.1.44). Genes: egtD (AMETH_3014, A0A076MVT3)
  L-histidine + 3 S-adenosyl-L-methionine = hercynine + 3 S-adenosyl-L-homocysteine + 3 H(+) [RHEA:38471]
Member: gamma-glutamyl hercynylcysteine S-oxide synthase (EC 1.14.99.50). Genes: egtB (AMETH_3012, A0A076MR53)
  gamma-L-glutamyl-L-cysteine + hercynine + O2 = gamma-L-glutamyl-hercynylcysteine S-oxide + H2O [RHEA:42672]
Member: gamma-glutamyl hercynylcysteine S-oxide hydrolase (EC 3.5.1.118). Genes: cbiN (AMETH_3013, A0A076MWJ1)
  gamma-L-glutamyl-hercynylcysteine S-oxide + H2O = S-(hercyn-2-yl)-L-cysteine S-oxide + L-glutamate [RHEA:42684]

Pathway: ergothioneine biosynthesis (amino-acid biosynthesis) in Amycolatopsis methanolica 239.
